C5-Branched dibasic acid metabolism - Caloramator sp. E03
KEGG pathway cale00660
Organism: Caloramator sp. E03 (Prokaryotes > Bacteria > Clostridia > Caloramator)
Derived from the reference map by orthology, which does not show that the pathway is active here.
Class: Metabolism > Carbohydrate metabolism

Isoleucine biosynthesis, pyruvate => 2-oxobutanoate (module M00535, partly present)
1. Pyruvate => (R)-2-Methylmalate. Reaction R07399. No gene is listed for this step.
2. (R)-2-Methylmalate <=> 2-Methylmaleate. (R)-2-Methylmalate <=> 2-Methylmaleate + H2O (R03896, EC 4.2.1.35). Catalysed by 3-isopropylmalate/(R)-2-methylmalate dehydratase large subunit: leuC (FDN13_10045); 3-isopropylmalate/(R)-2-methylmalate dehydratase small subunit: leuD (FDN13_10050).
3. 2-Methylmaleate <=> D-erythro-3-Methylmalate. 2-Methylmaleate + H2O <=> D-erythro-3-Methylmalate (R03898, EC 4.2.1.35). Catalysed by 3-isopropylmalate/(R)-2-methylmalate dehydratase large subunit: leuC; 3-isopropylmalate/(R)-2-methylmalate dehydratase small subunit: leuD.
4. D-erythro-3-Methylmalate <=> 2-Oxobutanoate. 2-Oxobutanoate + CO2 + NADH + H+ <=> D-erythro-3-Methylmalate + NAD+ (R00994, EC 1.1.1.85). Catalysed by 3-isopropylmalate dehydrogenase: leuB (FDN13_10055).

Further reactions
* Pyruvate => (S)-2-Acetolactate. (S)-2-Acetolactate + CO2 <=> 2 Pyruvate (R00226, EC 2.2.1.6). Catalysed by acetolactate synthase I/II/III large subunit: ilvB (FDN13_10060), ilvB (FDN13_12135); acetolactate synthase I/III small subunit: ilvN (FDN13_10065).
* L-threo-3-Methylaspartate <=> L-Glutamate (R00262, EC 5.4.99.1). Catalysed by methylaspartate mutase sigma subunit: FDN13_04655; methylaspartate mutase epsilon subunit: FDN13_04645.
* L-threo-3-Methylaspartate => Mesaconate. L-threo-3-Methylaspartate <=> Mesaconate + Ammonia (R03696, EC 4.3.1.2). Catalysed by methylaspartate ammonia-lyase: FDN13_04640.
